Phagosome - Pseudomyrmex gracilis (graceful twig ant)
KEGG pathway pgc04145
Organism: Pseudomyrmex gracilis (graceful twig ant) (Eukaryotes > Animals > Insects > Hymenoptera)
Derived from the reference map by orthology, which does not show that the pathway is active here.
Class: Cellular Processes > Transport and catabolism

Phagocytosis is the process of taking in relatively large particles by a cell, and is a central mechanism in the tissue remodeling, inflammation, and defense against infectious agents. A phagosome is formed when the specific receptors on the phagocyte surface recognize ligands on the particle surface. After formation, nascent phagosomes progressively acquire digestive characteristics. This maturation of phagosomes involves regulated interaction with the other membrane organelles, including recycling endosomes, late endosomes and lysosomes. The fusion of phagosomes and lysosomes releases toxic products that kill most bacteria and degrade them into fragments. However, some bacteria have strategies to escape the bactericidal mechanisms associated with phagocytosis and survive within host phagocytes.

Interactions and regulation (reference wiring, genes placed by orthology):
* Rab5 binds Pi3K59F.
* The complex of Dhc64C/sw/Dlic + Rab7 binds the complex of 109856084 [TUBA] group (109856084 [TUBA], 109853766 [TUBA], 109856187 [TUBA], 109856852 [TUBA], 109856917 [TUBA], 109862329 [TUBA]) + 109858871 [TUBB] group (109858871 [TUBB], 109855460 [TUBB], 109855461 [TUBB], 109855477 [TUBB]).
* 109856084 [TUBA] group binds 109858871 [TUBB] group.

Genes:
* Syx7 (109860315): syntaxin-7 [K08488]
* Arp1 (109859067): actin-5C [K05692]
* Syx18 (109857299): syntaxin-18 [K08492]
* Sec22 (109858097): vesicle-trafficking protein SEC22b [K08517]
* Rab5 (109863458): ras-related protein Rab-5C [K07888, K07889]
* Pi3K59F (109858806): phosphatidylinositol 3-kinase catalytic subunit type 3 [K00914; EC 2.7.1.137]
* Hrs (109862016): hepatocyte growth factor-regulated tyrosine kinase substrate [K12182]
* 109856838: V-type proton ATPase catalytic subunit A [K02145; EC 7.1.2.2]
* Vha55 (109854683): V-type proton ATPase subunit B [K02147]
* Vha44 (109861664): V-type proton ATPase subunit C [K02148]
* 109852365: V-type proton ATPase subunit D-like [K02149]
* Vha36-1 (109855056): V-type proton ATPase subunit D [K02149]
* Vha26 (109857885): V-type proton ATPase subunit E [K02150]
* Vha14-1 (109853226): V-type proton ATPase subunit F 1 [K02151]
* Vha13 (109858243): V-type proton ATPase subunit G [K02152]
* 109856213: V-type proton ATPase subunit e 2-like [K02153]
* Vha100-1 (109863928): V-type proton ATPase 116 kDa subunit a-like isoform X1 [K02154]
* Vha100-2 (109856711): V-type proton ATPase 116 kDa subunit a [K02154]
* VhaAC39-1 (109856659): V-type proton ATPase subunit d [K02146]
* VhaSFD (109859993): V-type proton ATPase subunit H isoform X1 [K02144]
* Vha16 (109851926): V-type proton ATPase 16 kDa proteolipid subunit [K02155]
* VhaPPA1-1 (109852601): V-type proton ATPase 21 kDa proteolipid subunit [K03661]
* 109853682: uncharacterized protein LOC109853682 [K03662]
* Rab7 (109861385): ras-related protein rab7 [K07897; EC 3.6.5.2]
* Dhc64C (109859687): dynein heavy chain, cytoplasmic isoform X1 [K10413]
* sw (109852920): cytoplasmic dynein 1 intermediate chain-like isoform X1 [K10415]
* Dlic (109854431): cytoplasmic dynein 1 light intermediate chain 1 isoform X1 [K10416]
* 109856084: tubulin alpha-2/alpha-4 chain-like [K07374]
* 109853766: tubulin alpha-3 chain-like [K07374]
* 109856187: tubulin alpha-1 chain-like [K07374]
* 109856852: tubulin alpha chain-like isoform X1 [K07374]
* 109856917: tubulin alpha-1 chain [K07374]
* 109862329: tubulin alpha chain-like isoform X1 [K07374]
* 109858871: tubulin beta chain [K07375]
* 109855460: tubulin beta chain-like [K07375]
* 109855461: tubulin beta chain-like [K07375]
* 109855477: tubulin beta-1 chain [K07375]
* Lamp1 (109853598): lysosome-associated membrane glycoprotein 1-like isoform X1 [K06528]
* fab1 (109856183): 1-phosphatidylinositol 3-phosphate 5-kinase isoform X1 [K00921; EC 2.7.1.150]
* 109856486: cation-dependent mannose-6-phosphate receptor-like isoform X1 [K10089]
* Nos (109856190): nitric oxide synthase, salivary gland [K13240; EC 1.14.13.39]
* CtsL1 (109861995): cathepsin L [K01365; EC 3.4.22.15]
* Sec61alpha (109856141): protein transport protein Sec61 subunit alpha [K10956]
* Sec61beta (109857216): protein transport protein Sec61 subunit beta [K09481]
* 109855045: protein transport protein Sec61 subunit gamma [K07342]
* Calr (109861361): calreticulin [K08057]
* 109855386: calnexin isoform X1 [K08054]
* mys (109862663): integrin beta-PS isoform X1 [K05719]
* 109855970: integrin beta-PS-like [K05719]
* 109862513: cartilage oligomeric matrix protein-like [K04659]
* 109863913: cartilage oligomeric matrix protein-like [K04659]
* dsb (109857410): scavenger receptor class B member 1-like [K13885]
* 109852661: scavenger receptor class B member 1-like [K13885]
* emp (109860225): scavenger receptor class B member 1 [K13885]
* 109857392: sensory neuron membrane protein 1-like isoform X1 [K13885]
* 109852948: scavenger receptor class B member 1-like isoform X1 [K13885]
* 109861790: scavenger receptor class B member 1-like [K13885]
* 109860953: LOW QUALITY PROTEIN: protein croquemort-like [K13885]
* 109853577: protein croquemort-like [K13885]
* Mtl (109860501): ras-related C3 botulinum toxin substrate 1 [K04392]
* Rac1 (109860537): ras-related protein Rac1 [K04392]
* 109854792: ras-like GTP-binding protein RhoL isoform X1 [K04392]

Compounds on the reference map, across all species:
1-Phosphatidyl-1D-myo-inositol 3-phosphate

Related pathways:
* Lysosome; Endocytosis
